Pyridoxal 5'-phosphate salvage in Nyctiprogne leucopyga

Class: Cofactor metabolism. Proteins placed by automatic annotation (unreviewed entries).

Sub-pathway: pyridoxal 5'-phosphate from pyridoxal
Step 1 of 1: pyridoxal kinase (EC 2.7.1.35). Genes: Pdxk (NYCLEU_R07048, A0A7L4CCY3)
  pyridoxal + ATP = pyridoxal 5'-phosphate + ADP + H(+) [RHEA:10224]
  pyridoxamine + ATP = pyridoxamine 5'-phosphate + ADP + H(+) [RHEA:25104]
  pyridoxine + ATP = pyridoxine 5'-phosphate + ADP + H(+) [RHEA:25108]
